L-phenylalanine biosynthesis in Salipiger mucosus DSM 16094

Class: Amino-acid biosynthesis. Proteins placed by automatic annotation (unreviewed entries).

Sub-pathway: phenylpyruvate from prephenate
Step 1 of 1: prephenate dehydratase (EC 4.2.1.51). Genes: Salmuc_04837 (S9QW11)
  prephenate + H(+) = 3-phenylpyruvate + CO2 + H2O [RHEA:21648]
